Organism: Sphingobacterium humi. Proteins placed by automatic annotation (unreviewed entries).

Sub-pathway: D-ribose 5-phosphate from beta-D-ribopyranose
Step 2 of 2: ribokinase (EC 2.7.1.15). Genes: rbsK (GQF63_18010, A0A6N8L640)
  D-ribose + ATP = D-ribose 5-phosphate + ADP + H(+) [RHEA:13697]

Pathway: D-ribose degradation (carbohydrate metabolism) in Sphingobacterium humi.
